A KEGG organism pathway
Organism: Bradyrhizobium dasycarpae (Prokaryotes > Bacteria > Alphaproteobacteria > Bradyrhizobium)
Projected from a reference pathway through KEGG orthologs, so not all of it need apply to this organism.
Only part of this genome's gene assignments is listed here.

## Reactions
  Acetyl-CoA <=> Acetoacetyl-CoA. 2 Acetyl-CoA <=> CoA + Acetoacetyl-CoA (R00238, EC 2.3.1.9). Catalysed by acetyl-CoA C-acetyltransferase: ACETMP_10370.
  Acetoacetate <=> (R)-3-Hydroxybutanoate. (R)-3-Hydroxybutanoate + NAD+ <=> Acetoacetate + NADH + H+ (R01361, EC 1.1.1.30). Catalysed by 3-hydroxybutyrate dehydrogenase: ACETMP_13855.
  Pyruvate => (S)-2-Acetolactate. (S)-2-Acetolactate + CO2 <=> 2 Pyruvate (R00226, EC 2.2.1.6). Catalysed by acetolactate synthase I/II/III large subunit: ACETMP_31270.

This pathway is Butanoate metabolism - Bradyrhizobium dasycarpae.
KEGG pathway bdy00650
Class: Metabolism > Carbohydrate metabolism
